DTDP-L-rhamnose biosynthesis in Xanthomonas hyacinthi

Class: Carbohydrate biosynthesis. Proteins placed by automatic annotation (unreviewed entries).

Member: dTDP-4-dehydrorhamnose 3,5-epimerase (EC 5.1.3.13). Genes: rfbC (XhyaCFBP1156_15430, A0A2S7ET66), rfbC (XhyaCFBP1156_02180, A0A2S7F3F0)
  dTDP-4-dehydro-6-deoxy-alpha-D-glucose = dTDP-4-dehydro-beta-L-rhamnose [RHEA:16969]
Member: dTDP-4-dehydrorhamnose reductase (EC 1.1.1.133). Genes: rfbD (XhyaCFBP1156_02175, A0A2S7F3P7)
  dTDP-beta-L-rhamnose + NADP(+) = dTDP-4-dehydro-beta-L-rhamnose + NADPH + H(+) [RHEA:21796]
